Thiamine diphosphate biosynthesis in Klebsiella pneumoniae subsp. ozaenae

Class: Cofactor biosynthesis. Proteins placed by automatic annotation (unreviewed entries).

Sub-pathway: 4-methyl-5-(2-phosphoethyl)-thiazole from 5-(2-hydroxyethyl)-4-methylthiazole
Step 1 of 1: hydroxyethylthiazole kinase (EC 2.7.1.50). Genes: thiM (NCTC5050_01641, A0A377ZBC1), NCTC5050_01642 (A0A377ZD48)
  5-(2-hydroxyethyl)-4-methylthiazole + ATP = 4-methyl-5-(2-phosphooxyethyl)-thiazole + ADP + H(+) [RHEA:24212]

Sub-pathway: thiamine diphosphate from thiamine phosphate
Step 1 of 1: thiamine-phosphate kinase (EC 2.7.4.16). Genes: thiL (NCTC5050_06193, A0A377Z2G3)
  thiamine phosphate + ATP = thiamine diphosphate + ADP [RHEA:15913]

Not placed at a step:
Member: tRNA uracil 4-sulfurtransferase (EC 2.8.1.4). Genes: thiI (NCTC5050_06186, A0A378BYD5)
  [ThiI sulfur-carrier protein]-S-sulfanyl-L-cysteine + a uridine in tRNA + 2 reduced [2Fe-2S]-[ferredoxin] + ATP + H(+) = [ThiI sulfur-carrier protein]-L-cysteine + a 4-thiouridine in tRNA + 2 oxidized [2Fe-2S]-[ferredoxin] + AMP + diphosphate [RHEA:24176]
  [ThiS sulfur-carrier protein]-C-terminal Gly-Gly-AMP + S-sulfanyl-L-cysteinyl-[cysteine desulfurase] + AH2 = [ThiS sulfur-carrier protein]-C-terminal-Gly-aminoethanethioate + L-cysteinyl-[cysteine desulfurase] + A + AMP + 2 H(+) [RHEA:43340]
Member: phosphomethylpyrimidine synthase (EC 4.1.99.17). Genes: thiC_2 (NCTC5050_06923, A0A378C449)
  5-amino-1-(5-phospho-beta-D-ribosyl)imidazole + S-adenosyl-L-methionine = 4-amino-2-methyl-5-(phosphooxymethyl)pyrimidine + CO + 5'-deoxyadenosine + formate + L-methionine + 3 H(+) [RHEA:24840]
Member: thiazole synthase (EC 2.8.1.10). Genes: thiG_2 (NCTC5050_06929, A0A378C452)
  [ThiS sulfur-carrier protein]-C-terminal-Gly-aminoethanethioate + 2-iminoacetate + 1-deoxy-D-xylulose 5-phosphate = [ThiS sulfur-carrier protein]-C-terminal Gly-Gly + 2-[(2R,5Z)-2-carboxy-4-methylthiazol-5(2H)-ylidene]ethyl phosphate + 2 H2O + H(+) [RHEA:26297]
Member: aminopyrimidine aminohydrolase (EC 3.5.99.2). Genes: tenA (NCTC5050_04291, A0A377ZL10)
  4-amino-5-aminomethyl-2-methylpyrimidine + H2O = 4-amino-5-hydroxymethyl-2-methylpyrimidine + NH4(+) [RHEA:31799]
  thiamine + H2O = 5-(2-hydroxyethyl)-4-methylthiazole + 4-amino-5-hydroxymethyl-2-methylpyrimidine + H(+) [RHEA:17509]
Other members. Genes: NCTC5050_01643 (A0A377ZAC2), thiD_2 (NCTC5050_01645, A0A377ZAC6)
